Bipolaris sorokiniana Step 82 post secure gene annotations (JorgeAEP/JorgeEspejel_MasterThesis): Biosynthesis of unsaturated fatty acids
Organism: Bipolaris sorokiniana
31 reactions and 22 genes.

1. palmitoyl-CoA hydrolase, EC 3.1.2.2, 3.1.2.22, 3.1.2.-
   H2O + Palmitoyl-CoA <-> CoA + Hexadecanoic acid  (cytosol)
   Genes: COCSADRAFT_38251
   Note: Included by getKEGGModelForOrganism (using HMMs)

2. rxn07572, EC 2.3.1.199
   Malonyl-CoA + Palmitoyl-CoA -> CoA + CO2 + 3-Oxostearoyl-CoA  (cytosol)
   Genes: COCSADRAFT_188084
   Note: Included by getKEGGModelForOrganism (using HMMs)

3. 3-hydroxyoctadecanoyl-CoA:NADP+ oxidoreductase, EC 1.1.1.330
   NADPH + H+ + 3-Oxostearoyl-CoA -> NADP+ + 3-Hydroxyoctadecanoyl-CoA  (cytosol)
   Genes: COCSADRAFT_88402
   Note: Included by getKEGGModelForOrganism (using HMMs)

4. enoyl-coa hydratase (c18:0), EC 4.2.1.134
   3-Hydroxyoctadecanoyl-CoA -> H2O + (2E)-Octadecenoyl-CoA  (cytosol)
   Genes: COCSADRAFT_159899 or COCSADRAFT_91005
   Note: Included by getKEGGModelForOrganism (using HMMs)

5. octadecanoyl-CoA:NADP+ trans-2-oxidoreductase, EC 1.3.1.93
   NADPH + H+ + (2E)-Octadecenoyl-CoA -> NADP+ + Stearoyl-CoA  (cytosol)
   Genes: COCSADRAFT_104969
   Note: Included by getKEGGModelForOrganism (using HMMs)

6. steroyl-CoA,hydrogen-donor:oxygen oxidoreductase, EC 1.14.19.1
   Oxygen + 2 H+ + Stearoyl-CoA + 2 Ferrocytochrome b5 -> 2 H2O + Oleoyl-CoA + 2 Ferricytochrome b5  (cytosol)
   Genes: COCSADRAFT_141090 or COCSADRAFT_134937
   Note: Included by getKEGGModelForOrganism (using HMMs)

7. oleoyl-CoA,ferrocytochrome-b5:oxygen oxidoreductase (12,13 cis-dehydrogenating), EC 1.14.19.6
   Oxygen + 2 H+ + Oleoyl-CoA + 2 Ferrocytochrome b5 -> 2 H2O + 2 Ferricytochrome b5 + Linoleoyl-CoA  (cytosol)
   Genes: COCSADRAFT_255949
   Note: Included by getKEGGModelForOrganism (using HMMs)

8. linoleoyl-CoA,ferrocytochrome b5:oxygen oxidoreductase (6,7 cis-dehydrogenating), EC 1.14.19.3
   Oxygen + 2 H+ + 2 Ferrocytochrome b5 + Linoleoyl-CoA <-> 2 H2O + 2 Ferricytochrome b5 + gamma-Linolenoyl-CoA  (cytosol)
   Genes: COCSADRAFT_175963 or COCSADRAFT_35049
   Note: Included by getKEGGModelForOrganism (using HMMs)

9. linoleoyl-CoA,ferrocytochrome-b5:oxygen oxidoreductase (15,16 cis-dehydrogenating), EC 1.14.19.-
   Oxygen + 2 H+ + 2 Ferrocytochrome b5 + Linoleoyl-CoA -> 2 H2O + 2 Ferricytochrome b5 + (9Z,12Z,15Z)-Octadecatrienoyl-CoA  (cytosol)
   Genes: COCSADRAFT_255949 or COCSADRAFT_263376
   Note: Included by getKEGGModelForOrganism (using HMMs)

10. alpha-linolenoyl-CoA,ferrocytochrome b5:oxygen oxidoreductase (6,7 cis-dehydrogenating), EC 1.14.19.3
   Oxygen + 2 H+ + 2 Ferrocytochrome b5 + (9Z,12Z,15Z)-Octadecatrienoyl-CoA -> 2 H2O + 2 Ferricytochrome b5 + (6Z,9Z,12Z,15Z)-Octadecatetraenoyl-CoA  (cytosol)
   Genes: COCSADRAFT_175963 or COCSADRAFT_35049
   Note: Included by getKEGGModelForOrganism (using HMMs)

11. rxn11713, EC 3.1.2.2
   H2O + (9Z,12Z,15Z)-Octadecatrienoyl-CoA -> CoA + (9Z,12Z,15Z)-Octadecatrienoic acid  (cytosol)

12. oleoyl-CoA,ferrocytochrome-b5:oxygen oxidoreductase (6,7 cis-dehydrogenating), EC 1.14.19.3
   Oxygen + 2 H+ + Oleoyl-CoA + 2 Ferrocytochrome b5 -> 2 H2O + 2 Ferricytochrome b5 + (6Z,9Z)-Octadecadienoyl-CoA  (cytosol)
   Genes: COCSADRAFT_175963 or COCSADRAFT_35049
   Note: Included by getKEGGModelForOrganism (using HMMs)

13. oleoyl-CoA hydrolase, EC 3.1.2.2
   H2O + Oleoyl-CoA -> CoA + (9Z)-Octadecenoic acid  (cytosol)

14. (3R,6Z,9Z,12Z,15Z,18Z,21Z)-3-hydroxytetracosahexaenoyl-CoA hydro-lyase, EC 4.2.1.119
   (3R,6Z,9Z,12Z,15Z,18Z,21Z)-3-Hydroxytetracosahexaenoyl-CoA <-> H2O + (2E,6Z,9Z,12Z,15Z,18Z,21Z)-Tetracosaheptaenoyl-CoA  (cytosol)
   Genes: COCSADRAFT_180729
   Note: Included by getKEGGModelForOrganism (using HMMs)

15. (6Z,9Z,12Z,15Z,18Z,21Z)-tetracosahexaenoyl-CoA:oxygen 2-oxidoreductase, EC 1.3.3.6
   Oxygen + (6Z,9Z,12Z,15Z,18Z,21Z)-Tetracosahexaenoyl-CoA <-> Hydrogen peroxide + (2E,6Z,9Z,12Z,15Z,18Z,21Z)-Tetracosaheptaenoyl-CoA  (cytosol)
   Genes: COCSADRAFT_40567 or COCSADRAFT_223018 or COCSADRAFT_357390
   Note: Included by getKEGGModelForOrganism (using HMMs)

16. (3R,6Z,9Z,12Z,15Z,18Z,21Z)-3-hydroxytetracosahexaenoyl-CoA:NAD+ oxidoreductase, EC 1.1.1.-
   NAD+ + (3R,6Z,9Z,12Z,15Z,18Z,21Z)-3-Hydroxytetracosahexaenoyl-CoA <-> NADH + H+ + (6Z,9Z,12Z,15Z,18Z,21Z)-3-Oxotetracosahexaenoyl-CoA  (cytosol)
   Genes: COCSADRAFT_180729
   Note: Included by getKEGGModelForOrganism (using HMMs)

17. (4Z,7Z,10Z,13Z,16Z,19Z)-docosahexaenoyl-CoA:acetyl-CoA C-acyltransferase, EC 2.3.1.16, 2.3.1.176
   Acetyl-CoA + (4Z,7Z,10Z,13Z,16Z,19Z)-Docosahexaenoyl-CoA <-> CoA + (6Z,9Z,12Z,15Z,18Z,21Z)-3-Oxotetracosahexaenoyl-CoA  (cytosol)
   Genes: COCSADRAFT_37728 or COCSADRAFT_39866 or COCSADRAFT_133237 or COCSADRAFT_120981 or COCSADRAFT_151285 or COCSADRAFT_90603
   Note: Included by getKEGGModelForOrganism (using HMMs)

18. (3R,6Z,9Z,12Z,15Z,18Z)-3-hydroxytetracosapentaenoyl-CoA hydro-lyase, EC 4.2.1.119
   (3R,6Z,9Z,12Z,15Z,18Z)-3-Hydroxytetracosapentaenoyl-CoA <-> H2O + (2E,6Z,9Z,12Z,15Z,18Z)-Tetracosahexaenoyl-CoA  (cytosol)
   Genes: COCSADRAFT_180729
   Note: Included by getKEGGModelForOrganism (using HMMs)

19. (6Z,9Z,12Z,15Z,18Z)-tetracosapentaenoyl-CoA:oxygen 2-oxidoreductase, EC 1.3.3.6
   Oxygen + (6Z,9Z,12Z,15Z,18Z)-Tetracosapentaenoyl-CoA <-> Hydrogen peroxide + (2E,6Z,9Z,12Z,15Z,18Z)-Tetracosahexaenoyl-CoA  (cytosol)
   Genes: COCSADRAFT_40567 or COCSADRAFT_223018 or COCSADRAFT_357390
   Note: Included by getKEGGModelForOrganism (using HMMs)

20. (3R,6Z,9Z,12Z,15Z,18Z)-3-hydroxytetracosapentaenoyl-CoA:NAD+ oxidoreductase, EC 1.1.1.-
   NAD+ + (3R,6Z,9Z,12Z,15Z,18Z)-3-Hydroxytetracosapentaenoyl-CoA <-> NADH + H+ + (6Z,9Z,12Z,15Z,18Z)-3-Oxotetracosapentaenoyl-CoA  (cytosol)
   Genes: COCSADRAFT_180729
   Note: Included by getKEGGModelForOrganism (using HMMs)

21. (4Z,7Z,10Z,13Z,16Z)-docosapentaenoyl-CoA:acetyl-CoA C-acyltransferase, EC 2.3.1.16, 2.3.1.176
   Acetyl-CoA + (4Z,7Z,10Z,13Z,16Z)-Docosapentaenoyl-CoA <-> CoA + (6Z,9Z,12Z,15Z,18Z)-3-Oxotetracosapentaenoyl-CoA  (cytosol)
   Genes: COCSADRAFT_37728 or COCSADRAFT_39866 or COCSADRAFT_133237 or COCSADRAFT_120981 or COCSADRAFT_151285 or COCSADRAFT_90603
   Note: Included by getKEGGModelForOrganism (using HMMs)

22. (9Z,12Z,15Z,18Z,21Z)-tetracosapentaenoyl-CoA,ferrocytochrome-b5:oxygen oxidoreductase (6,7 cis-dehydrogenating), EC 1.14.19.3
   Oxygen + 2 H+ + 2 Ferrocytochrome b5 + (9Z,12Z,15Z,18Z,21Z)-Tetracosapentaenoyl-CoA -> 2 H2O + 2 Ferricytochrome b5 + (6Z,9Z,12Z,15Z,18Z,21Z)-Tetracosahexaenoyl-CoA  (cytosol)
   Genes: COCSADRAFT_175963 or COCSADRAFT_35049
   Note: Included by getKEGGModelForOrganism (using HMMs)

23. (9Z,12Z,15Z,18Z)-tetracosatetraenoyl-CoA,ferrocytochrome-b5:oxygen oxidoreductase (6,7 cis-dehydrogenating), EC 1.14.19.3
   Oxygen + 2 H+ + 2 Ferrocytochrome b5 + (9Z,12Z,15Z,18Z)-Tetracosatetraenoyl-CoA -> 2 H2O + 2 Ferricytochrome b5 + (6Z,9Z,12Z,15Z,18Z)-Tetracosapentaenoyl-CoA  (cytosol)
   Genes: COCSADRAFT_175963 or COCSADRAFT_35049
   Note: Included by getKEGGModelForOrganism (using HMMs)

24. icosenoyl-CoA,ferrocytochrome-b5:oxygen oxidoreductase (8,9 cis-dehydrogenating), EC 1.14.19.3
   Oxygen + 2 H+ + 2 Ferrocytochrome b5 + Icosenoyl-CoA -> 2 H2O + 2 Ferricytochrome b5 + (8Z,11Z)-Icosadienoyl-CoA  (cytosol)
   Genes: COCSADRAFT_175963 or COCSADRAFT_35049
   Note: Included by getKEGGModelForOrganism (using HMMs)

25. (8Z,11Z)-icosadienoyl-CoA,ferrocytochrome-b5:oxygen oxidoreductase (5,6-cis-dehydrogenating), EC 1.14.19.44
   Oxygen + 2 H+ + 2 Ferrocytochrome b5 + (8Z,11Z)-Icosadienoyl-CoA -> 2 H2O + 2 Ferricytochrome b5 + (5Z,8Z,11Z)-Icosatrienoyl-CoA  (cytosol)
   Genes: COCSADRAFT_175963 or COCSADRAFT_35049
   Note: Included by getKEGGModelForOrganism (using HMMs)

26. (11Z,14Z,17Z)-icosatrienoyl-CoA,ferrocytochrome-b5:oxygen oxidoreductase (8,9 cis-dehydrogenating), EC 1.14.19.3
   Oxygen + 2 H+ + 2 Ferrocytochrome b5 + (11Z,14Z,17Z)-Icosatrienoyl-CoA -> 2 H2O + 2 Ferricytochrome b5 + (8Z,11Z,14Z,17Z)-Icosatetraenoyl-CoA  (cytosol)
   Genes: COCSADRAFT_175963 or COCSADRAFT_35049
   Note: Included by getKEGGModelForOrganism (using HMMs)

27. (8Z,11Z,14Z,17Z)-icosatetraenoyl-CoA,ferrocytochrome-b5:oxygen oxidoreductase (5,6-cis-dehydrogenating), EC 1.14.19.44
   Oxygen + 2 H+ + 2 Ferrocytochrome b5 + (8Z,11Z,14Z,17Z)-Icosatetraenoyl-CoA -> 2 H2O + 2 Ferricytochrome b5 + (5Z,8Z,11Z,14Z,17Z)-Icosapentaenoyl-CoA  (cytosol)
   Genes: COCSADRAFT_175963 or COCSADRAFT_35049
   Note: Included by getKEGGModelForOrganism (using HMMs)

28. (11Z,14Z)-icosadienoyl-CoA,ferrocytochrome b5:oxygen oxidoreductase (8,9 cis-dehydrogenating), EC 1.14.19.3
   Oxygen + 2 H+ + 2 Ferrocytochrome b5 + (11Z,14Z)-Icosadienoyl-CoA -> 2 H2O + 2 Ferricytochrome b5 + 8,11,14-Eicosatrienoyl-CoA  (cytosol)
   Genes: COCSADRAFT_175963 or COCSADRAFT_35049
   Note: Included by getKEGGModelForOrganism (using HMMs)

29. 8,11,14-eicosatrienoyl-CoA,ferrocytochrome-b5:oxygen oxidoreductase (5,6-cis-dehydrogenating), EC 1.14.19.44
   Oxygen + 2 H+ + 2 Ferrocytochrome b5 + 8,11,14-Eicosatrienoyl-CoA -> 2 H2O + 2 Ferricytochrome b5 + Arachidonyl-CoA  (cytosol)
   Genes: COCSADRAFT_175963 or COCSADRAFT_35049
   Note: Included by getKEGGModelForOrganism (using HMMs)

30. palmitoyl-CoA,ferrocytochrome-b5:oxygen oxidoreductase (6,7 cis-dehydrogenating), EC 1.14.19.3
   Oxygen + 2 H+ + Palmitoyl-CoA + 2 Ferrocytochrome b5 -> 2 H2O + 2 Ferricytochrome b5 + Sapienoyl-CoA  (cytosol)
   Genes: COCSADRAFT_175963 or COCSADRAFT_35049
   Note: Included by getKEGGModelForOrganism (using HMMs)

31. palmitoyl-CoA,ferrocytochrome-b5:oxygen oxidoreductase (9,10-dehydrogenating), EC 1.14.19.1
   Oxygen + 2 H+ + Palmitoyl-CoA + 2 Ferrocytochrome b5 -> 2 H2O + 2 Ferricytochrome b5 + Palmitoleoyl-CoA  (cytosol)
   Genes: COCSADRAFT_141090 or COCSADRAFT_134937
   Note: Included by getKEGGModelForOrganism (using HMMs)

Genes: COCSADRAFT_38251, COCSADRAFT_141090, COCSADRAFT_134937, COCSADRAFT_175963, COCSADRAFT_35049, COCSADRAFT_188084, COCSADRAFT_88402, COCSADRAFT_159899, COCSADRAFT_91005, COCSADRAFT_104969, COCSADRAFT_40567, COCSADRAFT_223018, COCSADRAFT_357390, COCSADRAFT_180729, COCSADRAFT_37728, COCSADRAFT_39866, COCSADRAFT_133237, COCSADRAFT_120981, COCSADRAFT_151285, COCSADRAFT_90603, COCSADRAFT_255949, COCSADRAFT_263376